Lipopolysaccharide biosynthesis in Leptospira kemamanensis

Class: Bacterial outer membrane biogenesis. Proteins placed by automatic annotation (unreviewed entries).

Member: 3-deoxy-8-phosphooctulonate synthase (EC 2.5.1.55). Genes: kdsA (EHQ59_05935, A0A4R9JSS2)
  D-arabinose 5-phosphate + phosphoenolpyruvate + H2O = 3-deoxy-alpha-D-manno-2-octulosonate-8-phosphate + phosphate [RHEA:14053]
